Pyrimidine salvage in Ligilactobacillus salivarius

Genome GCF_900094615.1 (Bacilli); 8 of 11 orthologous groups present.

- Upp, Uracil phosphoribosyltransferase (COG0035; EC 2.4.2.9): BQ1177_RS07470 (WP_003699935.1, 209 aa)
- PyrR, Uracil phosphoribosyltransferase (COG2065; EC 2.4.2.9): BQ1177_RS08300 (WP_003704375.1, 178 aa)
- Udk, Uridine kinase (COG0572; EC 2.7.1.48): BQ1177_RS08230 (WP_003700143.1, 213 aa)
- NrdB, Ribonucleotide reductase beta subunit (COG0208; EC 1.17.4.1): BQ1177_RS01565 (WP_003700673.1, 326 aa)
- NrdA, Ribonucleotide reductase alpha subunit (COG0209; EC 1.17.4.1): BQ1177_RS01560 (WP_003700672.1, 723 aa)
- Tdk, Thymidine kinase (COG1435; EC 2.7.1.21): BQ1177_RS07450 (WP_003699928.1, 201 aa)
- Udp, Uridine phosphorylase (COG2820; EC 2.4.2.3): BQ1177_RS05905 (WP_087118578.1, 256 aa)
- URH1, Pyrimidine-specific ribonucleoside hydrolase (COG1957; EC 3.2.2.8): BQ1177_RS03050 (WP_011476400.1, 327 aa), BQ1177_RS08255 (WP_087118672.1, 320 aa)
Not found in this genome: Cdd (COG0295), SsnA (COG0402), DeoA (COG0213)
